EMBL GEMs Eudoraea adriatica DSM 19308: Methylglyoxal Metabolism
Organism: Eudoraea adriatica DSM 19308
3 reactions and 3 genes.
The model file names no subsystems; reactions are grouped by the subsystem or pathway that their identifiers have in BiGG, VMH, KEGG or MetaCyc, so a group may be only a fragment of its pathway.

1. Hydroxyacylglutathione hydrolase (GLYOX), EC 3.1.2.6
   H2O + (R)-S-Lactoylglutathione => Reduced glutathione + H+ + D-Lactate  (cytosol)
   Genes: WP_019668267.1

2. Methylglyoxal synthase (MGSA), EC 4.2.3.3
   Dihydroxyacetone phosphate => Methylglyoxal + Phosphate  (cytosol)
   Genes: none (spontaneous)

3. Aldose reductase (methylglyoxal) (ALR2), EC 1.1.1.-
   H+ + Methylglyoxal + Nicotinamide adenine dinucleotide phosphate - reduced => Acetol + Nicotinamide adenine dinucleotide phosphate  (cytosol)
   Genes: WP_019669228.1 or WP_019669747.1